Epstein-Barr virus infection - Bos javanicus (banteng)
KEGG pathway bjv05169
Organism: Bos javanicus (banteng) (Eukaryotes > Animals > Mammals > Artiodactyla)
Projected from a reference pathway through KEGG orthologs, so not all of it need apply to this organism.
Only part of this genome's gene assignments is listed here.
Class: Human Diseases > Infectious disease: viral

Interactions and regulation (reference wiring, genes placed by orthology)
TLR2 activates MYD88.
MYD88 activates IRAK4.
IRAK4 activates TAB1/TAB2.
NFKB1/RELA dissociates from NFKBIB/NFKBIA.
NFKB1/RELA induces expression of TNF and IL6.
FAS activates FADD.
FADD activates CASP8.
CASP8 activates CASP3.
RIGI activates MAVS.
MAVS activates the complex of TRAF6/133256875 [TRAF6] + MAP3K7 + TAB1/TAB2 and TRAF3.
The complex of TRAF6/133256875 [TRAF6] + MAP3K7 + TAB1/TAB2 activates CHUK/IKBKB/IKBKG by phosphorylation.
CHUK/IKBKB/IKBKG phosphorylates NFKBIB/NFKBIA.
TRAF3 activates TBK1.
TBK1 activates IRF3 by phosphorylation.
IRF3 induces expression of 133252533 [IFNA]/133253385 [IFNA].
APAF1 activates CASP9.
CASP9 activates CASP3.
133252533 [IFNA]/133253385 [IFNA] activates IFNAR2.
IFNAR2 activates JAK1 and TYK2.
JAK1 activates the complex of STAT1 + STAT2.
The complex of STAT1 + STAT2 induces expression of CXCL10.
TYK2 activates the complex of STAT1 + STAT2.
TAP1/TAP2 binds the complex of PDIA3 + CALR.
The complex of SIN3A + SAP30L/SAP30 + NCOR2 + HDAC1/HDAC2 inhibits RBPJ/RBPJL.
RBPJ/RBPJL induces expression of HES1, RUNX3 and MYC.
USP7 activates TP53.
TP53 induces expression of GADD45A/GADD45B/GADD45G, BAX, BAK1 and POLK.
TRAF3/TRAF5 indirectly activates PIK3CD group (PIK3CD, PIK3CA, PIK3CB, PIK3R1, PIK3R3, PIK3R2) and MAP3K14.
MAP3K14 activates CHUK by phosphorylation.
CHUK activates NFKB2 by phosphorylation.
NFKB2 induces expression of ENTPD3/ENTPD1/ENTPD8, CD40, CD44, ITGAL, 133250646 [ICAM1], TNFAIP3 and BCL2.
PIK3CD group activates Phosphatidylinositol-3,4,5-trisphosphate.
Phosphatidylinositol-3,4,5-trisphosphate activates AKT3/AKT2/AKT1.
NFKB1/RELA induces expression of ENTPD3/ENTPD1/ENTPD8, CD40, CD44, ITGAL, 133250646 [ICAM1], TNFAIP3 and BCL2.
MDM2 inhibits TP53 by ubiquitination.
TRADD indirectly activates MAP3K14.
TRADD activates the complex of TRAF6/133256875 [TRAF6] + TAB1/TAB2 + MAP3K7 and the complex of TRAF2 + RIPK1.
The complex of TRAF2 + RIPK1 activates MAP2K3.
MAP2K3 activates MAPK14 group (MAPK14, MAPK13, MAPK12, MAPK11) by phosphorylation.
MAPK14 group activates JUN by phosphorylation.
JUN induces expression of ENTPD3/ENTPD1/ENTPD8, CD40, CD44, ITGAL, 133250646 [ICAM1], TNFAIP3 and BCL2.
MAP3K7 activates CHUK/IKBKB/IKBKG and MAP2K4/MAP2K7 by phosphorylation.
MAP2K4/MAP2K7 activates MAPK8/MAPK10/MAPK9 by phosphorylation.
MAPK8/MAPK10/MAPK9 activates JUN by phosphorylation.
JAK3 activates the complex of STAT1 + STAT3.
CDKN1B inhibits the complex of CDK4/CDK6 + CCND1/CCND2/133227577 [CCND2] and the complex of CDK2 + CCNA2 group (CCNA2, CCNA1, CCNE1, CCNE2).
The complex of CDK2 + CCNA2 group phosphorylates RB1.
RB1 dissociates from E2F1/E2F2.
The complex of CDK4/CDK6 + CCND1/CCND2/133227577 [CCND2] phosphorylates RB1.
LYN activates BTK.
LYN indirectly activates LYN.
LYN activates PIK3CD group.
BTK activates PLCG2.
PLCG2 activates D-myo-Inositol 1,4,5-trisphosphate.
SYK activates BTK.
SYK indirectly activates SYK.
SYK activates PIK3CD group.

Genes
PIK3CD (133227815): phosphatidylinositol-4,5-bisphosphate 3-kinase catalytic subunit alpha/beta/delta [K00922; EC 2.7.1.153]
PIK3CA (133246704): phosphatidylinositol-4,5-bisphosphate 3-kinase catalytic subunit alpha/beta/delta [K00922; EC 2.7.1.153]
PIK3CB (133249688): phosphatidylinositol-4,5-bisphosphate 3-kinase catalytic subunit alpha/beta/delta [K00922; EC 2.7.1.153]
ENTPD3 (133235089): apyrase [K01510; EC 3.6.1.5]
ENTPD1 (133239220): apyrase [K01510; EC 3.6.1.5]
ENTPD8 (133257837): apyrase [K01510; EC 3.6.1.5]
APAF1 (133247772): apoptotic protease-activating factor [K02084]
CDK4 (133247652): cyclin-dependent kinase 4 [K02089; EC 2.7.11.22]
CDK6 (133245824): cyclin-dependent kinase 6 [K02091; EC 2.7.11.22]
BAX (133230911): apoptosis regulator BAX [K02159]
BCL2 (133237830): apoptosis regulator Bcl-2 [K02161]
CASP3 (133239873): caspase 3 [K02187; EC 3.4.22.56]
CDK2 (133247727): cyclin-dependent kinase 2 [K02206; EC 2.7.11.22]
FADD (133241586): FAS-associated death domain protein [K02373]
NFKB1 (133249306): nuclear factor NF-kappa-B p105 subunit [K02580]
NFKBIB (133230560): NF-kappa-B inhibitor beta [K02581]
PIK3R1 (133233505): phosphoinositide-3-kinase regulatory subunit alpha/beta/delta [K02649]
PIK3R3 (133244661): phosphoinositide-3-kinase regulatory subunit alpha/beta/delta [K02649]
PIK3R2 (133250392): phosphoinositide-3-kinase regulatory subunit alpha/beta/delta [K02649]
RIPK1 (133236783): receptor-interacting serine/threonine-protein kinase 1 [K02861; EC 2.7.11.1]
PSMD2 (133246110): 26S proteasome regulatory subunit N1 [K03028]
PSMD14 (133259411): 26S proteasome regulatory subunit N11 [K03030]
PSMD8 (133230530): 26S proteasome regulatory subunit N12 [K03031]
PSMD3 (133232370): 26S proteasome regulatory subunit N3 [K03033]
PSMD12 (133232675): 26S proteasome regulatory subunit N5 [K03035]
PSMD11 (133231817): 26S proteasome regulatory subunit N6 [K03036]
PSMD6 (133235255): 26S proteasome regulatory subunit N7 [K03037]
133227659: 26S proteasome regulatory subunit T4 [K03064]
PSMC6 (133255617): 26S proteasome regulatory subunit T4 [K03064]
PSMC3 (133227059): 26S proteasome regulatory subunit T5 [K03065]
TNF (133236889): tumor necrosis factor superfamily, member 2 [K03156]
CD40 (133259829): tumor necrosis factor receptor superfamily member 5 [K03160]
TRADD (133230304): tumor necrosis factor receptor type 1-associated DEATH domain protein [K03171]
TRAF2 (133257791): TNF receptor-associated factor 2 [K03173; EC 2.3.2.27]
TRAF3 (133234618): TNF receptor-associated factor 3 [K03174]
TRAF6 (133226980): TNF receptor-associated factor 6 [K03175; EC 2.3.2.27]
133256875: TNF receptor-associated factor 6 [K03175; EC 2.3.2.27]
POLK (133255566): DNA polymerase kappa [K03511; EC 2.7.7.7]
MYC (133260342): Myc proto-oncogene protein [K04377]
FAS (133239139): tumor necrosis factor receptor superfamily member 6 [K04390]
CASP8 (133227120): caspase 8 [K04398; EC 3.4.22.61]
CASP9 (133227983): caspase 9 [K04399; EC 3.4.22.62]
GADD45A (133244445): growth arrest and DNA-damage-inducible protein [K04402]
GADD45B (133250924): growth arrest and DNA-damage-inducible protein [K04402]
GADD45G (133253074): growth arrest and DNA-damage-inducible protein [K04402]
TAB1 (133248402): TAK1-binding protein 1 [K04403]
TAB2 (133254141): TAK1-binding protein 2 [K04404]
MAP3K7 (133253948): mitogen-activated protein kinase kinase kinase 7 [K04427; EC 2.7.11.25]
MAP2K4 (133232110): mitogen-activated protein kinase kinase 4 [K04430; EC 2.7.12.2]
MAP2K7 (133250747): mitogen-activated protein kinase kinase 7 [K04431; EC 2.7.12.2]
MAP2K3 (133232201): mitogen-activated protein kinase kinase 3 [K04432; EC 2.7.12.2]
MAPK8 (133240572): mitogen-activated protein kinase 8/9/10 (c-Jun N-terminal kinase) [K04440; EC 2.7.11.24]
MAPK10 (133249809): mitogen-activated protein kinase 8/9/10 (c-Jun N-terminal kinase) [K04440; EC 2.7.11.24]
MAPK9 (133250268): mitogen-activated protein kinase 8/9/10 (c-Jun N-terminal kinase) [K04440; EC 2.7.11.24]
MAPK14 (133236154): p38 MAP kinase [K04441; EC 2.7.11.24]
MAPK13 (133236156): p38 MAP kinase [K04441; EC 2.7.11.24]
MAPK12 (133248575): p38 MAP kinase [K04441; EC 2.7.11.24]
MAPK11 (133248576): p38 MAP kinase [K04441; EC 2.7.11.24]
JUN (133244514): transcription factor AP-1 [K04448]
TP53 (133231389): tumor protein p53 [K04451]
AKT3 (133227689): RAC serine/threonine-protein kinase [K04456; EC 2.7.11.1]
AKT2 (133230605): RAC serine/threonine-protein kinase [K04456; EC 2.7.11.1]
AKT1 (133234666): RAC serine/threonine-protein kinase [K04456; EC 2.7.11.1]
MAP3K14 (133232574): mitogen-activated protein kinase kinase kinase 14 [K04466; EC 2.7.11.25]
CHUK (133239280): inhibitor of nuclear factor kappa-B kinase subunit alpha [K04467; EC 2.7.11.10]
NFKB2 (133239330): nuclear factor of kappa light polypeptide gene enhancer in B-cells 2 [K04469]
CCND1 (133241580): G1/S-specific cyclin-D1 [K04503]
STAT3 (133232446): signal transducer and activator of transcription 3 [K04692]
MYD88 (133235061): myeloid differentiation primary response protein MyD88 [K04729]
IRAK4 (133247508): interleukin-1 receptor-associated kinase 4 [K04733; EC 2.7.11.1]
NFKBIA (133233948): NF-kappa-B inhibitor alpha [K04734]
RELA (133241457): transcription factor p65 [K04735]
IFNAR2 (133245194): interferon receptor 2 [K05131]
IL6 (133245937): interleukin 6 [K05405]
TBK1 (133247597): TANK-binding kinase 1 [K05410; EC 2.7.11.10]
IRF3 (133230944): interferon regulatory factor 3 [K05411]
133252533: interferon alpha-1-like [K05414]
133253385: interferon alpha-G-like [K05414]
TAP1 (133236068): ATP-binding cassette, subfamily B (MDR/TAP), member 2 [K05653; EC 7.4.2.14]
TAP2 (133236069): ATP-binding cassette, subfamily B (MDR/TAP), member 3 [K05654; EC 7.4.2.14]
ITGAL (133238491): integrin alpha L [K05718]
LYN (133260435): tyrosine-protein kinase Lyn [K05854; EC 2.7.10.2]
SYK (133253070): spleen tyrosine kinase [K05855; EC 2.7.10.2]
PLCG2 (133229919): phosphatidylinositol phospholipase C, gamma-2 [K05859; EC 3.1.4.11]
RBPJ (133249425): recombining binding protein suppressor of hairless [K06053]
RBPJL (133258791): recombining binding protein suppressor of hairless [K06053]
HES1 (133244880): hairy and enhancer of split 1 [K06054]
SNW1 (133255040): SNW domain-containing protein 1 [K06063]
NCOR2 (133228750): nuclear receptor co-repressor 2 [K06065]
HDAC1 (133231116): histone deacetylase 1/2 [K06067; EC 3.5.1.98]
HDAC2 (133253821): histone deacetylase 1/2 [K06067; EC 3.5.1.98]
CD44 (133226964): CD44 antigen [K06256]
133261815: T-cell surface glycoprotein CD3 delta chain [K06450]
133261814: T-cell surface glycoprotein CD3 gamma chain [K06452]
CD247 (133237415): CD3Z antigen, zeta polypeptide [K06453]
CD19 (133238436): B-lymphocyte antigen CD19 [K06465]
133250646: intercellular adhesion molecule 1 [K06490]
RB1 (133258224): retinoblastoma-associated protein [K06618]
CDKN1B (133248083): cyclin-dependent kinase inhibitor 1B [K06624]
CCNE1 (133230410): G1/S-specific cyclin-E1 [K06626]
CCNE2 (133260706): G1/S-specific cyclin-E1 [K06626]
CCNA2 (133249204): cyclin-A [K06627]
CCNA1 (133258313): cyclin-A [K06627]
MDM2 (133247565): E3 ubiquitin-protein ligase Mdm2 [K06643; EC 2.3.2.27]
ADRM1 (133259441): 26S proteasome regulatory subunit N13 [K06691]
IKBKB (133240049): inhibitor of nuclear factor kappa-B kinase subunit beta [K07209; EC 2.7.11.10]
IKBKG (133242832): inhibitor of nuclear factor kappa-B kinase subunit gamma [K07210]
BTK (133242949): Bruton agammaglobulinemia tyrosine kinase [K07370; EC 2.7.10.2]
PDIA3 (133234481): protein disulfide-isomerase A3 [K08056; EC 5.3.4.1]
CALR (133250573): calreticulin [K08057]
RUNX3 (133233079): runt-related transcription factor 3 [K09279]
E2F2 (133233586): transcription factor E2F2 [K09389]
TRAF5 (133228150): TNF receptor-associated factor 5 [K09849]
133227577: G1/S-specific cyclin-D2 [K10151]
CCND2 (133248290): G1/S-specific cyclin-D2 [K10151]
TLR2 (133228496): toll-like receptor 2 [K10159]
SEM1 (133235189): 26 proteasome complex subunit DSS1 [K10881]
JAK1 (133244473): Janus kinase 1 [K11217; EC 2.7.10.2]
JAK3 (133250407): Janus kinase 3 [K11218; EC 2.7.10.2]
TYK2 (133250650): non-receptor tyrosine-protein kinase TYK2 [K11219; EC 2.7.10.2]
STAT1 (133261771): signal transducer and activator of transcription 1 [K11220]
STAT2 (133247703): signal transducer and activator of transcription 2 [K11221]
SIN3A (133234355): paired amphipathic helix protein Sin3a [K11644]
USP7 (133238214): ubiquitin carboxyl-terminal hydrolase 7 [K11838; EC 3.4.19.12]
TNFAIP3 (133254083): tumor necrosis factor, alpha-induced protein 3 [K11859; EC 3.4.19.12]
RIGI (133252459): ATP-dependent RNA helicase DDX58 [K12646; EC 5.6.2.6]
MAVS (133259319): mitochondrial antiviral-signaling protein [K12648]
CXCL10 (133249725): C-X-C motif chemokine 10 [K12671]
BAK1 (133236113): Bcl-2 homologous antagonist/killer [K14021]
E2F1 (133259620): transcription factor E2F1 [K17454]
SAP30L (133251528): histone deacetylase complex subunit SAP30 [K19202]
SAP30 (133252396): histone deacetylase complex subunit SAP30 [K19202]
